Organism: Rattus norvegicus (translated from human by orthology)

Regulation collected from pathway and interaction resources:
A0A8I5ZYY0 activates [this gene product] [BioGRID, HINT, SIGNOR; PMID 31376412, 31533041, 19500350, 27153538, 27345151, 31501315, 33022275, 33710666, 36331508, 38242129, 19203578, 22980979]
A6J3X1 activates [this gene product] [BioGRID, HINT, SIGNOR; PMID 31376412, 31533041, 19500350, 27153538, 27345151, 31501315, 33022275, 33710666, 36331508, 38242129, 19203578, 22980979]
A6KLN9 activates [this gene product] [BioGRID, HINT, SIGNOR; PMID 31376412, 31533041, 19500350, 27153538, 27345151, 31501315, 33022275, 33710666, 36331508, 38242129, 19203578, 22980979]
A6KNB5 activates [this gene product] [BioGRID, HINT, SIGNOR; PMID 31376412, 31533041, 19500350, 27153538, 27345151, 31501315, 33022275, 33710666, 36331508, 38242129, 19203578, 22980979]
H2ac18 (Histone H2A type 2-A) activates [this gene product] [BioGRID, HINT, SIGNOR; PMID 31376412, 31533041, 19500350, 27153538, 27345151, 31501315, 33022275, 33710666, 36331508, 38242129, 19203578, 22980979]
H2ac25 (Histone H2A type 3) activates [this gene product] [BioGRID, HINT, SIGNOR; PMID 31376412, 31533041, 19500350, 27153538, 27345151, 31501315, 33022275, 33710666, 36331508, 38242129, 19203578, 22980979]
H2aj (Histone H2A.J) activates [this gene product] [BioGRID, HINT, SIGNOR; PMID 31376412, 31533041, 19500350, 27153538, 27345151, 31501315, 33022275, 33710666, 36331508, 38242129, 19203578, 22980979]
Hist1h2anl2 activates [this gene product] [BioGRID, HINT, SIGNOR; PMID 31376412, 31533041, 19500350, 27153538, 27345151, 31501315, 33022275, 33710666, 36331508, 38242129, 19203578, 22980979]
A0A8I5XVU7 inhibits [this gene product] [SPIKE; PMID 21130715]
A6JSH6 activates [this gene product] [SIGNOR; PMID 34188037]
Herc2 activates [this gene product] [SPIKE; PMID 20023648]
L3mbtl2 (Lethal(3)malignant brain tumor-like protein 2) inhibits [this gene product] [SIGNOR; PMID 31225475]
Rnf8 (E3 ubiquitin-protein ligase RNF8) activates [this gene product] [SPIKE; PMID 20385750]
Ubr5 inhibits [this gene product] [SIGNOR; PMID 22884692]
A0A0G2JSI8 regulates transcription of [this gene product] [HTRIdb; PMID 20610535]
Foxp3 regulates transcription of [this gene product] [HTRIdb; PMID 20554955]
Binding partners, no direction known: A0A0G2JZP9 [HPRD, IntAct, SPIKE; PMID 15231748, 32814053]; Laptm5 [HPRD, SPIKE; PMID 15231748]; Rnf11l2 [HPRD, IntAct, SPIKE; PMID 15231748, 32814053]; Rps27a [DIP, HINT, SPIKE; PMID 22266820, 26503038, 29330428, 17145710]; Sqstm1 [BioGRID, HINT; PMID 35224690, 27345151, 36331508]; Uba52l1 [DIP, HINT; PMID 22266820, 26503038]; Ubb [DIP, HINT; PMID 22266820, 26503038, 16499958, 38242129]; Ubc [DIP, HINT; PMID 22266820, 26503038, 21041483, 22742833, 28240985, 28406400, 29330428, 31699778]; Ube2d1 [BioGRID, HINT; PMID 27462807, 26508657, 31501315]; Ube2n [HINT, SPIKE; PMID 19203578, 34623328, 18077395]

Target: Rnf168
Identifier: A0A140TA93